One subsystem of EMBL GEMs Segniliparus rotundus DSM 44985, a genome-scale metabolic model of Segniliparus rotundus DSM 44985: 6 reactions and 4 genes.
The model file names no subsystems; reactions are grouped by the subsystem or pathway that their identifiers have in BiGG, VMH, KEGG or MetaCyc, so a group may be only a fragment of its pathway.

1. Acyl Carrier Protein Synthase, EC 3.6.1.-
   CoA + H2O => 2 H+ + Pantetheine 4'-phosphate + Adenosine 3',5'-bisphosphate  (cytosol)
   Genes: WP_013138044.1

2. Hydroxymethylpyrimidine kinase (CTP)
   4-Amino-5-hydroxymethyl-2-methylpyrimidine + CTP => 4-Amino-2-methyl-5-phosphomethylpyrimidine + CDP + H+  (cytosol)
   Genes: WP_013138169.1

3. Hydroxymethylpyrimidine kinase (UTP)
   4-Amino-5-hydroxymethyl-2-methylpyrimidine + UTP => 4-Amino-2-methyl-5-phosphomethylpyrimidine + H+ + UDP  (cytosol)
   Genes: WP_013138169.1

4. Hydroxymethylpyrimidine kinase (GTP)
   4-Amino-5-hydroxymethyl-2-methylpyrimidine + GTP => 4-Amino-2-methyl-5-phosphomethylpyrimidine + GDP + H+  (cytosol)
   Genes: WP_013138169.1

5. 2C-methyl-D-erythritol 2,4 cyclodiphosphate dehydratase
   2-C-methyl-D-erythritol 2,4-cyclodiphosphate + H+ + Ferredoxin (reduced form 4:2) => 1-hydroxy-2-methyl-2-(E)-butenyl 4-diphosphate + H2O + Ferredoxin (oxidized form 4:2)  (cytosol)
   Genes: WP_013139185.1

6. Phosphopantothenate-cysteine ligase, EC 6.3.2.5
   D-4'-Phosphopantothenate + CTP + L-Cysteine => N-((R)-4-Phosphopantothenoyl)-L-cysteine + CDP + H+ + Phosphate  (cytosol)
   Genes: WP_013139194.1

Subsystem: Vitamins and Cofactor Biosynthesis